RNA biosynthesis > DNA-binding transcriptional regulation > other all-alpha-helix DNA-binding domain > BBX family > class-I transcription factor activity
Solanum tuberosum, MapMan bin assignment (Mercator4 v7, UniTato)

Identifier: 14.5.4.5.1
Parent bin: RNA biosynthesis > DNA-binding transcriptional regulation > other all-alpha-helix DNA-binding domain > BBX family
Child terms with annotated genes: 14 > 5 > 4 > 5 > 1 > 1 (5); RNA biosynthesis > DNA-binding transcriptional regulation > other all-alpha-helix DNA-binding domain > BBX family > class-I transcription factor activity > transcriptional co-regulator *(CIA2) (1)

14 > 5 > 4 > 5 > 1 > 1 (5):
- Soltu.DM.08G002010
- Soltu.DM.07G001900
- Soltu.DM.02G030260
- Soltu.DM.12G003910
- Soltu.DM.02G030280

RNA biosynthesis > DNA-binding transcriptional regulation > other all-alpha-helix DNA-binding domain > BBX family > class-I transcription factor activity > transcriptional co-regulator *(CIA2) (1):
- Soltu.DM.07G004210
